# Solute transport > carrier-mediated transport > MFS superfamily > phosphate transporter (PHT1)

Organism: Triticum aestivum
Source: MapMan bin assignment (PLAZA 5.0)

Genes assigned to this bin (46):
LOC123089375, LOC123088160, TraesCS5A03G1183300, LOC123083152, LOC123048332, LOC123082779, LOC543397, LOC123151303, LOC123089373, LOC123170711, LOC123162973, LOC123048334, LOC123089376, LOC123130685, LOC123100426, LOC123099335, LOC123100430, LOC101290626, LOC123100425, LOC123113866, LOC123164069, LOC123083154, LOC123172654, LOC123089455, LOC542838,
TraesCS4A03G1032200, LOC123168746, LOC123083164, LOC123094196, LOC123098919, TraesCS4A03G1025600, LOC123089372, LOC123187129, LOC123155025, TraesCS4A03G1031000, LOC606396, LOC123141543, LOC123087787, LOC123114139, LOC123084292, LOC123123630, LOC123123629, TraesCS2A03G0089200, LOC123114140, TraesCS2B03G0123900, LOC123123375

Identifier: 24.2.2.6
Parent bin: Solute transport > carrier-mediated transport > MFS superfamily
